Cell cycle organisation > DNA replication > elongation > DNA polymerase alpha complex > primase component POLA3
Ananas comosus, MapMan bin assignment (PLAZA 5.0)

Identifier: 13.2.3.1.3
Parent bin: Cell cycle organisation > DNA replication > elongation > DNA polymerase alpha complex

Genes assigned to this bin (1):
- LOC109722784 (probable DNA primase large subunit)
